Pentose phosphate pathway in archaeon GW2011 AR15

Genome GCA_000830295.1 (Other_Archaea); 5 of 8 orthologous groups present.

- Zwf, Glucose-6-phosphate dehydrogenase (COG0364; EC 1.1.1.49): QT06_C0001G0484 (AJF61324.1, 487 aa)
  D-glucose 6-phosphate + NADP(+) = 6-phospho-D-glucono-1,5-lactone + NADPH + H(+)
- Pgl, 6-phosphogluconolactonase (COG0363; EC 3.1.1.31): QT06_C0001G0483 (AJF61323.1, 224 aa)
  6-phospho-D-glucono-1,5-lactone + H2O = 6-phospho-D-gluconate + H(+)
- Rpe, Ribulose-5-phosphate 3-epimerase (COG0036; EC 5.1.3.1): QT06_C0001G0344 (AJF61186.1, 213 aa)
  D-ribulose 5-phosphate = D-xylulose 5-phosphate
- RpiB, Ribose 5-phosphate isomerase B (COG0698; EC 5.3.1.6): QT06_C0001G0346 (AJF61188.1, 150 aa)
  aldehydo-D-ribose 5-phosphate = D-ribulose 5-phosphate
- TalB, Transaldolase (COG0176; EC 2.2.1.2): QT06_C0001G0478 (AJF61318.1, 214 aa)
  D-sedoheptulose 7-phosphate + D-glyceraldehyde 3-phosphate = D-erythrose 4-phosphate + beta-D-fructose 6-phosphate
Not found in this genome: Gnd (COG0362), RpiA (COG0120), TktA (COG0021)
